# Amino sugar and nucleotide sugar metabolism - Shewanella psychrotolerans
KEGG pathway spsj00520
Organism: Shewanella psychrotolerans (Prokaryotes > Bacteria > other Gammaproteobacteria > Shewanella)
Genes are placed on KEGG's reference pathway by orthology. The organism may not use every step.
Only part of this genome's gene assignments is listed here.
Class: Metabolism > Glycan biosynthesis and metabolism

[UDP-MurNAc biosynthesis, Fru-6P => UDP-MurNAc (module M00995, complete in this genome)]
1) D-Fructose 6-phosphate => D-Glucosamine 6-phosphate. L-Glutamine + D-Fructose 6-phosphate <=> L-Glutamate + D-Glucosamine 6-phosphate (R00768, EC 2.6.1.16). Catalysed by glutamine---fructose-6-phosphate transaminase (isomerizing): glmS (K0I62_19025).
2) D-Glucosamine 6-phosphate <=> alpha-D-Glucosamine 1-phosphate. alpha-D-Glucosamine 1-phosphate <=> D-Glucosamine 6-phosphate (R02060, EC 5.4.2.10). Catalysed by phosphoglucosamine mutase: glmM (K0I62_13985).
3) alpha-D-Glucosamine 1-phosphate => N-Acetyl-alpha-D-glucosamine 1-phosphate. Acetyl-CoA + alpha-D-Glucosamine 1-phosphate <=> CoA + N-Acetyl-alpha-D-glucosamine 1-phosphate (R05332, EC 2.3.1.157). Catalysed by bifunctional UDP-N-acetylglucosamine pyrophosphorylase / glucosamine-1-phosphate N-acetyltransferase: glmU (K0I62_19040).
4) N-Acetyl-alpha-D-glucosamine 1-phosphate => UDP-N-acetyl-alpha-D-glucosamine. UTP + N-Acetyl-alpha-D-glucosamine 1-phosphate <=> Diphosphate + UDP-N-acetyl-alpha-D-glucosamine (R00416, EC 2.7.7.23). Catalysed by bifunctional UDP-N-acetylglucosamine pyrophosphorylase / glucosamine-1-phosphate N-acetyltransferase: glmU.
5) UDP-N-acetyl-alpha-D-glucosamine => UDP-N-acetyl-3-(1-carboxyvinyl)-D-glucosamine. Phosphoenolpyruvate + UDP-N-acetyl-alpha-D-glucosamine <=> UDP-N-acetyl-3-(1-carboxyvinyl)-D-glucosamine + Orthophosphate (R00660, EC 2.5.1.7). Catalysed by UDP-N-acetylglucosamine 1-carboxyvinyltransferase: murA (K0I62_16755).
6) UDP-N-acetyl-3-(1-carboxyvinyl)-D-glucosamine => UDP-N-acetylmuramate. UDP-N-acetylmuramate + NAD+ <=> UDP-N-acetyl-3-(1-carboxyvinyl)-D-glucosamine + NADH + H+ (R03191, EC 1.3.1.98). Catalysed by UDP-N-acetylmuramate dehydrogenase: murB (K0I62_00660). Alternatively: UDP-N-acetylmuramate + NADP+ <=> UDP-N-acetyl-3-(1-carboxyvinyl)-D-glucosamine + NADPH + H+ (R03192, EC 1.3.1.98). Catalysed by UDP-N-acetylmuramate dehydrogenase: murB.

[UDP-MurNAc biosynthesis, anhMurNAc => UDP-MurNAc (module M00996, complete in this genome)]
1) 1,6-Anhydro-N-acetyl-beta-muramate => N-Acetylmuramic acid 6-phosphate. ATP + 1,6-Anhydro-N-acetyl-beta-muramate + H2O <=> ADP + N-Acetylmuramic acid 6-phosphate (R12755, EC 2.7.1.170). Catalysed by anhydro-N-acetylmuramic acid kinase: K0I62_14975.
2) N-Acetylmuramic acid 6-phosphate => N-Acetylmuramate. N-Acetylmuramic acid 6-phosphate + H2O <=> N-Acetylmuramate + Orthophosphate (R11785, EC 3.1.3.105). Catalysed by N-acetyl-D-muramate 6-phosphate phosphatase: K0I62_09930.
3) N-Acetylmuramate => N-Acetylmuramic acid alpha-1-phosphate. Reaction R11024.
4) N-Acetylmuramic acid alpha-1-phosphate => UDP-N-acetylmuramate. Reaction R11025.

[UDP-Glc biosynthesis, Glc => UDP-Glc (module M00549, partly present)]
1) alpha-D-Glucose => alpha-D-Glucose 6-phosphate. Reaction R01786 or R02189.
2) alpha-D-Glucose 6-phosphate <=> D-Glucose 1-phosphate. D-Glucose 1-phosphate <=> alpha-D-Glucose 6-phosphate (R00959, EC 5.4.2.2). Catalysed by phosphoglucomutase: pgm (K0I62_10090).
3) D-Glucose 1-phosphate <=> UDP-glucose. UTP + D-Glucose 1-phosphate <=> Diphosphate + UDP-glucose (R00289, EC 2.7.7.9). Catalysed by UTP--glucose-1-phosphate uridylyltransferase: galU (K0I62_12620), galU (K0I62_12690).

[Further reactions]
  alpha-D-Galactose => alpha-D-Galactose 1-phosphate. ATP + alpha-D-Galactose <=> ADP + alpha-D-Galactose 1-phosphate (R01092, EC 2.7.1.6). Catalysed by galactokinase: galK (K0I62_16475).
  UDP-glucose <=> UDP-alpha-D-galactose (R00291, EC 5.1.3.2). Catalysed by UDP-glucose 4-epimerase: galE (K0I62_12625).
  D-Glucosamine 6-phosphate => D-Fructose 6-phosphate. D-Glucosamine 6-phosphate + H2O <=> D-Fructose 6-phosphate + Ammonia (R00765, EC 3.5.99.6). Catalysed by glucosamine-6-phosphate deaminase: nagB (K0I62_03785).
  N-Acetyl-D-glucosamine 6-phosphate => D-Glucosamine 6-phosphate. N-Acetyl-D-glucosamine 6-phosphate + H2O <=> D-Glucosamine 6-phosphate + Acetate (R02059, EC 3.5.1.25). Catalysed by N-acetylglucosamine-6-phosphate deacetylase: nagA (K0I62_14455).
  N-Acetyl-D-glucosamine => N-Acetyl-D-glucosamine 6-phosphate. Protein N(pi)-phospho-L-histidine + N-Acetyl-D-glucosamine <=> Protein histidine + N-Acetyl-D-glucosamine 6-phosphate (R05199, EC 2.7.1.193). Catalysed by sugar PTS system EIIA component: crr (K0I62_10335).
  Chitobiose => N-Acetyl-D-glucosamine. Chitobiose + H2O <=> 2 N-Acetyl-D-glucosamine (R00022, EC 3.2.1.52). Catalysed by beta-N-acetylhexosaminidase: nagZ (K0I62_11710); hexosaminidase: K0I62_14465.
  N-Acetylmuramate => N-Acetylmuramic acid 6-phosphate. N-Acetylmuramate + Protein N(pi)-phospho-L-histidine <=> N-Acetylmuramic acid 6-phosphate + Protein histidine (R08559, EC 2.7.1.192). Catalysed by sugar PTS system EIIA component: crr.
  alpha-D-Glucose 6-phosphate <=> beta-D-Fructose 6-phosphate (R02740, EC 5.3.1.9). Catalysed by glucose-6-phosphate isomerase: pgi (K0I62_14605).
  alpha-D-Glucose 6-phosphate <=> D-Fructose 6-phosphate (R13199, EC 5.3.1.9). Catalysed by glucose-6-phosphate isomerase: pgi.
  D-Glucose 1-phosphate <=> ADP-glucose. ATP + D-Glucose 1-phosphate <=> Diphosphate + ADP-glucose (R00948, EC 2.7.7.27). Catalysed by glucose-1-phosphate adenylyltransferase: glgC (K0I62_05105).
  D-Glucose 1-phosphate => dTDP-glucose. dTTP + D-Glucose 1-phosphate <=> Diphosphate + dTDP-glucose (R02328, EC 2.7.7.24). Catalysed by glucose-1-phosphate thymidylyltransferase: rfbA (K0I62_12685).
  D-Fructose => D-Fructose 6-phosphate. ATP + D-Fructose <=> ADP + D-Fructose 6-phosphate (R00760, EC 2.7.1.4). Catalysed by fructokinase: K0I62_06330.
  D-Glucose => alpha-D-Glucose 6-phosphate. Protein N(pi)-phospho-L-histidine + D-Glucose <=> Protein histidine + alpha-D-Glucose 6-phosphate (R02738, EC 2.7.1.199). Catalysed by sugar PTS system EIIA component: crr; glucose PTS system EIICB or EIICBA component: K0I62_06090.

[Modules complete in this genome]
  UDP-GlcNAc biosynthesis, prokaryotes, Fru-6P => UDP-GlcNAc (M00909)
  UDP-MurNAc biosynthesis, Fru-6P => UDP-MurNAc (M00995)
  UDP-MurNAc biosynthesis, anhMurNAc => UDP-MurNAc (M00996)
